Organism: Sphingobium herbicidovorans NBRC 16415. Proteins placed by automatic annotation (unreviewed entries).

Member: cellulose synthase (UDP-forming) (EC 2.4.1.12). Genes: BV98_002176 (A0A086P9D5)
  [(1->4)-beta-D-glucosyl](n) + UDP-alpha-D-glucose = [(1->4)-beta-D-glucosyl](n+1) + UDP + H(+) [RHEA:19929]
Other members. Genes: BV98_002175 (A0A086P9D4)

Pathway: bacterial cellulose biosynthesis (glycan metabolism) in Sphingobium herbicidovorans NBRC 16415.
